Organism: Cicer arietinum

Inferred computationally, by protein orthology, from the curated rice pathway; names of forms and residue numbers follow that pathway's proteins.

Steps, following the curated links (steps without a link are placed after those that make their inputs):

Reaction 1: 18:1-16:1-MGDG->18:2-16:1-MGDG
Equation: 18:1-16:1-MGDG → 18:2-16:1-MGDG
Location: cytosol
Enzyme or catalyst: Omega-6-fatty acid desaturase, omega-6 fatty acid desaturase activity
Where:
  Omega-6-fatty acid desaturase = any of Homologues of fatty acid desaturase (LOC_OS07G23410.1), Ca_03336
  Homologues of fatty acid desaturase (LOC_OS07G23410.1) = any of Ca_14188, Ca_05449, Ca_07310
Leads to: step 2

Reaction 2: 18:2-16:1-MGDG->18:3-16:1-MGDG
Equation: 18:2-16:1-MGDG → 18:3-16:1-MGDG
Location: cytosol
Enzyme or catalyst: Homologues of omega-3 fatty acid desaturase (LOC_OS07G49310.1), omega-3 fatty acid desaturase activity (EC 1.14.99)
Where:
  Homologues of omega-3 fatty acid desaturase (LOC_OS07G49310.1) = any of Ca_14284, Ca_22205, Ca_09040, Ca_23451
Leads to: step 3

Reaction 3: 18:3-16:1-MGDG->18:3-16:2-MGDG
Equation: 18:3-16:1-MGDG → 18:3-16:2-MGDG
Location: cytosol
Enzyme or catalyst: Omega-6-fatty acid desaturase, omega-6 fatty acid desaturase activity
Leads to: step 8

Reaction 4: 18:2-16:1-MGDG->18:2-16:2-MGDG
Equation: 18:2-16:1-MGDG → 18:2-16:2-MGDG
Location: cytosol
Enzyme or catalyst: Omega-6-fatty acid desaturase, omega-6 fatty acid desaturase activity
Leads to: step 9

Reaction 5: 18:1-16:1-MGDG->18:1-16:2-MGDG
Equation: 18:1-16:1-MGDG → 18:1-16:2-MGDG
Location: cytosol
Enzyme or catalyst: Omega-6-fatty acid desaturase, omega-6 fatty acid desaturase activity
Leads to: step 10, step 6

Reaction 6: 18:1-16:2-MGDG->18:2-16:2-MGDG
Equation: 18:1-16:2-MGDG → 18:2-16:2-MGDG
Location: cytosol
Enzyme or catalyst: Omega-6-fatty acid desaturase, omega-6 fatty acid desaturase activity
Leads to: step 9, step 7

Reaction 7: 18:2-16:2-MGDG->18:3-16:2-MGDG
Equation: 18:2-16:2-MGDG → 18:3-16:2-MGDG
Location: cytosol
Enzyme or catalyst: Homologues of omega-3 fatty acid desaturase (LOC_OS07G49310.1), omega-3 fatty acid desaturase activity (EC 1.14.99)
Leads to: step 8

Reaction 8: 18:3-16:2-MGDG->18:3-16:3-MGDG
Equation: 18:3-16:2-MGDG → 18:3-16:3-MGDG
Location: cytosol
Enzyme or catalyst: Homologues of omega-3 fatty acid desaturase (LOC_OS07G49310.1), omega-3 fatty acid desaturase activity (EC 1.14.99)

Reaction 9: 18:2-16:2-MGDG->18:2-16:3-MGDG
Equation: 18:2-16:2-MGDG → 18:2-16:3-MGDG
Location: cytosol
Enzyme or catalyst: Homologues of omega-3 fatty acid desaturase (LOC_OS07G49310.1), omega-3 fatty acid desaturase activity (EC 1.14.99)
Leads to: step 12

Reaction 10: 18:1-16:2-MGDG->18:1-16:3-MGDG
Equation: 18:1-16:2-MGDG → 18:1-16:3-MGDG
Location: cytosol
Enzyme or catalyst: Homologues of omega-3 fatty acid desaturase (LOC_OS07G49310.1), omega-3 fatty acid desaturase activity (EC 1.14.99)
Leads to: step 11

Reaction 11: 18:1-16:3-MGDG->18:2-16:3-MGDG
Equation: 18:1-16:3-MGDG → 18:2-16:3-MGDG
Location: cytosol
Enzyme or catalyst: Omega-6-fatty acid desaturase, omega-6 fatty acid desaturase activity
Leads to: step 12

Reaction 12: 18:2-16:3-MGDG->18:3-16:3-MGDG
Equation: 18:2-16:3-MGDG → 18:3-16:3-MGDG
Location: cytosol
Enzyme or catalyst: Homologues of omega-3 fatty acid desaturase (LOC_OS07G49310.1), omega-3 fatty acid desaturase activity (EC 1.14.99)

Reaction 13: 18:1-16:0-MGDG->18:2-16:0-MGDG
Equation: 18:1-16:0-MGDG → 18:2-16:0-MGDG
Location: cytosol
Enzyme or catalyst: Omega-6-fatty acid desaturase, omega-6 fatty acid desaturase activity
Leads to: step 14

Reaction 14: 18:2-16:0-MGDG->18:3-16:0-MGDG
Equation: 18:2-16:0-MGDG → 18:3-16:0-MGDG
Location: cytosol
Enzyme or catalyst: Homologues of omega-3 fatty acid desaturase (LOC_OS07G49310.1), omega-3 fatty acid desaturase activity (EC 1.14.99)

Reaction 15: 18:2-18:2-DGDG->18:3-18:2-DGDG
Equation: 18:2-18:2-DGDG → 18:3-18:2-DGDG
Location: cytosol
Enzyme or catalyst: Homologues of omega-3 fatty acid desaturase (LOC_OS07G49310.1), omega-3 fatty acid desaturase activity (EC 1.14.99)
Leads to: step 16

Reaction 16: 18:3-18:2-DGDG->18:3-18:3-DGDG
Equation: 18:3-18:2-DGDG → 18:3-18:3-DGDG
Location: cytosol
Enzyme or catalyst: Homologues of omega-3 fatty acid desaturase (LOC_OS07G49310.1), omega-3 fatty acid desaturase activity (EC 1.14.99)

Reaction 17: 18:2-18:2-DGDG->18:2-18:3-DGDG
Equation: 18:2-18:2-DGDG → 18:2-18:3-DGDG
Location: cytosol
Enzyme or catalyst: Homologues of omega-3 fatty acid desaturase (LOC_OS07G49310.1), omega-3 fatty acid desaturase activity (EC 1.14.99)
Leads to: step 18

Reaction 18: 18:2-18:3-DGDG->18:3-18:3-DGDG
Equation: 18:2-18:3-DGDG → 18:3-18:3-DGDG
Location: cytosol
Enzyme or catalyst: Homologues of omega-3 fatty acid desaturase (LOC_OS07G49310.1), omega-3 fatty acid desaturase activity (EC 1.14.99)

Reaction 19: 18:1-16:0-DGDG->18:2-16:0-DGDG
Equation: 18:1-16:0-DGDG → 18:2-16:0-DGDG
Location: cytosol
Enzyme or catalyst: Omega-6-fatty acid desaturase, omega-6 fatty acid desaturase activity
Leads to: step 20

Reaction 20: 18:2-16:0-DGDG->18:3-16:0-DGDG
Equation: 18:2-16:0-DGDG → 18:3-16:0-DGDG
Location: cytosol
Enzyme or catalyst: Homologues of omega-3 fatty acid desaturase (LOC_OS07G49310.1), omega-3 fatty acid desaturase activity (EC 1.14.99)

Reaction 21: 18:2-18:2-MGDG->18:2-18:3-MGDG
Equation: 18:2-18:2-MGDG → 18:2-18:3-MGDG
Location: cytosol
Enzyme or catalyst: Homologues of omega-3 fatty acid desaturase (LOC_OS07G49310.1), omega-3 fatty acid desaturase activity (EC 1.14.99)
Leads to: step 22

Reaction 22: 18:2-18:3-MGDG->18:3-18:3-MGDG
Equation: 18:2-18:3-MGDG → 18:3-18:3-MGDG
Location: cytosol
Enzyme or catalyst: Homologues of omega-3 fatty acid desaturase (LOC_OS07G49310.1), omega-3 fatty acid desaturase activity (EC 1.14.99)

Reaction 23: 18:2-18:2-MGDG->18:3-18:2-MGDG
Equation: 18:2-18:2-MGDG → 18:3-18:2-MGDG
Location: cytosol
Enzyme or catalyst: Homologues of omega-3 fatty acid desaturase (LOC_OS07G49310.1), omega-3 fatty acid desaturase activity (EC 1.14.99)
Leads to: step 24

Reaction 24: 18:3-18:2-MGDG->18:3-18:3-MGDG
Equation: 18:3-18:2-MGDG → 18:3-18:3-MGDG
Location: cytosol
Enzyme or catalyst: Homologues of omega-3 fatty acid desaturase (LOC_OS07G49310.1), omega-3 fatty acid desaturase activity (EC 1.14.99)

Reaction 25: 16:0-18:2-DGDG->16:0-18:3-DGDG
Equation: 16:0-18:2-DGDG → 16:0-18:3-DGDG
Location: cytosol
Enzyme or catalyst: Homologues of omega-3 fatty acid desaturase (LOC_OS07G49310.1), omega-3 fatty acid desaturase activity (EC 1.14.99)

Participating genes (8): Ca_03336, Ca_05449, Ca_07310, Ca_09040, Ca_14188, Ca_14284, Ca_22205, Ca_23451

Name of the pathway: Glycolipid desaturation
Plant Reactome R-CAR-1119300

Part of: Fatty acid and lipid metabolism